L-proline biosynthesis in Coniophora puteana RWD-64-598 SS2

Class: Amino-acid biosynthesis. Proteins placed by automatic annotation (unreviewed entries).

Sub-pathway: L-glutamate 5-semialdehyde from L-glutamate
Step 2 of 2: glutamate-5-semialdehyde dehydrogenase (EC 1.2.1.41). Genes: CONPUDRAFT_59233 (A0A5M3MIM8)
  L-glutamate 5-semialdehyde + phosphate + NADP(+) = L-glutamyl 5-phosphate + NADPH + H(+) [RHEA:19541]

Sub-pathway: L-glutamate 5-semialdehyde from L-ornithine
Step 1 of 1: ornithine aminotransferase (EC 2.6.1.13). Genes: CONPUDRAFT_63656 (A0A5M3MC16)
  a 2-oxocarboxylate + L-ornithine = L-glutamate 5-semialdehyde + an L-alpha-amino acid [RHEA:13877]
